Organism: Trochodendron aralioides
Source: MapMan bin assignment (PLAZA 5.0)

Genes assigned to this bin (2):
- TAR625G0433
- TAR629G0286

MapMan bin: Chromatin organisation > post-translational histone modification > histone deacetylation > SIRTUIN histone deacetylase
Identifier: 12.3.2.3
Parent bin: Chromatin organisation > post-translational histone modification > histone deacetylation
